A KEGG organism pathway
Organism: Runella sp. SP2 (Prokaryotes > Bacteria > Bacteroidota > Runella)
Derived from the reference map by orthology, which does not show that the pathway is active here.

[Interactions and regulation (reference wiring, genes placed by orthology)]
  Key: -> activation, -| inhibition, => induced expression, =| repressed expression, --- binding, -+- dissociation, ..> indirect effect, -/- lost interaction, ... state change.
  DTQ70_13260 [acrA]/DTQ70_29935 [acrA] --- DTQ70_13255 [acrB]/DTQ70_29930 [acrB]
  the complex of DTQ70_13260 [acrA]/DTQ70_29935 [acrA] + DTQ70_13255 [acrB]/DTQ70_29930 [acrB] --- DTQ70_22650 [tolC] group (DTQ70_22650 [tolC], DTQ70_18265 [tolC], DTQ70_26045 [tolC], DTQ70_02430 [tolC], DTQ70_29925 [tolC], DTQ70_21930 [tolC], DTQ70_23280 [tolC], DTQ70_24260 [tolC], DTQ70_10035 [tolC], DTQ70_10680 [tolC], DTQ70_19045 [tolC], DTQ70_01175 [tolC])
  DTQ70_18190 [lpxA] -> KDO2-lipid A

[Genes]
  DTQ70_04335: N-acetylmuramoyl-L-alanine amidase [K01448; EC 3.5.1.28]
  DTQ70_21510: N-acetylmuramoyl-L-alanine amidase [K01448; EC 3.5.1.28]
  DTQ70_17145: N-acetylmuramoyl-L-alanine amidase [K01448; EC 3.5.1.28]
  DTQ70_18480: N-acetylmuramoyl-L-alanine amidase [K01448; EC 3.5.1.28]
  DTQ70_03900: N-acetylmuramoyl-L-alanine amidase [K01448; EC 3.5.1.28]
  DTQ70_09550: Do family serine endopeptidase [K04771; EC 3.4.21.107]
  DTQ70_22485: FHA domain-containing protein [K04771; EC 3.4.21.107]
  DTQ70_17845: PDZ domain-containing protein [K04771; EC 3.4.21.107]
  DTQ70_20815: peptidylprolyl isomerase [K03767; EC 5.2.1.8]
  DTQ70_11395: peptidylprolyl isomerase [K03767; EC 5.2.1.8]
  DTQ70_13260: efflux RND transporter periplasmic adaptor subunit [K03585]
  DTQ70_29935: efflux RND transporter periplasmic adaptor subunit [K03585]
  DTQ70_13255: AcrB/AcrD/AcrF family protein [K18138]
  DTQ70_29930: AcrB/AcrD/AcrF family protein [K18138]
  DTQ70_22650: TolC family protein [K12340]
  DTQ70_18265: TolC family protein [K12340]
  DTQ70_26045: TolC family protein [K12340]
  DTQ70_02430: TolC family protein [K12340]
  DTQ70_29925: TolC family protein [K12340]
  DTQ70_21930: TolC family protein [K12340]
  DTQ70_23280: TolC family protein [K12340]
  DTQ70_24260: TolC family protein [K12340]
  DTQ70_10035: TolC family protein [K12340]
  DTQ70_10680: TolC family protein [K12340]
  DTQ70_19045: TolC family protein [K12340]
  DTQ70_01175: TolC family protein [K12340]
  DTQ70_18190: acyl-ACP--UDP-N-acetylglucosamine O-acyltransferase [K00677; EC 2.3.1.129]

This pathway is Cationic antimicrobial peptide (CAMP) resistance - Runella sp. SP2.
KEGG pathway rup01503
Class: Human Diseases > Drug resistance: antimicrobial
